Carbon fixation pathways in prokaryotes - Paracoccus aestuarii
KEGG pathway paex00720
Organism: Paracoccus aestuarii (Prokaryotes > Bacteria > Alphaproteobacteria > Paracoccus)
The steps and any description are KEGG's general ones. This genome's genes are matched to them by orthology.
Class: Metabolism > Energy metabolism

Reductive citrate cycle (Arnon-Buchanan cycle) (module M00173, partly present)
(1) Acetyl-CoA => Pyruvate. Reaction R01196 or R10866. No gene is listed for this step.
(2) Pyruvate => Phosphoenolpyruvate. ATP + Pyruvate + Orthophosphate <=> AMP + Phosphoenolpyruvate + Diphosphate (R00206, EC 2.7.9.1). Catalysed by pyruvate, orthophosphate dikinase: JHW48_08375.
(3) Phosphoenolpyruvate => Oxaloacetate. Reaction R00345. No gene is listed for this step.
(4) Oxaloacetate => (S)-Malate. (S)-Malate + NAD+ <=> Oxaloacetate + NADH + H+ (R00342, EC 1.1.1.37). Catalysed by malate dehydrogenase: mdh (JHW48_10995).
(5) (S)-Malate <=> Fumarate. (S)-Malate <=> Fumarate + H2O (R01082, EC 4.2.1.2). Catalysed by fumarate hydratase, class II: fumC (JHW48_06485).
(6) Fumarate <=> Succinate. Quinone + Succinate <=> Hydroquinone + Fumarate (R02164, EC 1.3.5.1). Catalysed by succinate dehydrogenase flavoprotein subunit: JHW48_10955; succinate dehydrogenase iron-sulfur subunit: JHW48_10935; succinate dehydrogenase cytochrome b subunit: sdhC (JHW48_10965); succinate dehydrogenase membrane anchor subunit: JHW48_10960.
(7) Succinate => Succinyl-CoA. ATP + Succinate + CoA <=> ADP + Orthophosphate + Succinyl-CoA (R00405, EC 6.2.1.5). Catalysed by succinyl-CoA synthetase alpha subunit: sucD (JHW48_11005); succinyl-CoA synthetase beta subunit: sucC (JHW48_11000).
(8) Succinyl-CoA => 2-Oxoglutarate. Reaction R01197. No gene is listed for this step.
(9) 2-Oxoglutarate => Isocitrate. Isocitrate + NADP+ <=> 2-Oxoglutarate + CO2 + NADPH + H+ (R00267, EC 1.1.1.42). Catalysed by isocitrate dehydrogenase: JHW48_03450.
(10) Isocitrate => cis-Aconitate. Isocitrate <=> cis-Aconitate + H2O (R01900, EC 4.2.1.3). Catalysed by aconitate hydratase: acnA (JHW48_05395).
(11) cis-Aconitate => Citrate. Citrate <=> cis-Aconitate + H2O (R01325, EC 4.2.1.3). Catalysed by aconitate hydratase: acnA.
(12) Citrate => (3S)-Citryl-CoA. Reaction R01322. No gene is listed for this step.
(13) (3S)-Citryl-CoA => Oxaloacetate + Acetyl-CoA. Reaction R00354. No gene is listed for this step.

Further reactions
  Acetyl-CoA => Malonyl-CoA. ATP + Acetyl-CoA + HCO3- <=> ADP + Orthophosphate + Malonyl-CoA (R00742, EC 6.4.1.2). Catalysed by acetyl-CoA carboxylase, biotin carboxylase subunit: accC (JHW48_09375); acetyl-CoA carboxylase carboxyl transferase subunit alpha: JHW48_13465; acetyl-CoA carboxylase carboxyl transferase subunit beta: JHW48_14580.
  (S)-Methylmalonyl-CoA => (R)-Methylmalonyl-CoA. (R)-Methylmalonyl-CoA <=> (S)-Methylmalonyl-CoA (R02765, EC 5.1.99.1). Catalysed by methylmalonyl-CoA/ethylmalonyl-CoA epimerase: mce (JHW48_12525).
  (R)-Methylmalonyl-CoA <=> Succinyl-CoA (R00833, EC 5.4.99.2). Catalysed by methylmalonyl-CoA mutase: scpA (JHW48_08410).
  L-Malyl-CoA <=> Acetyl-CoA + Glyoxylate (R00473, EC 4.1.3.24). Catalysed by malyl-CoA/(S)-citramalyl-CoA lyase: JHW48_04005.
  Propanoyl-CoA => L-erythro-3-Methylmalyl-CoA. Propanoyl-CoA + Glyoxylate <=> L-erythro-3-Methylmalyl-CoA (R00934, EC 4.1.3.24). Catalysed by malyl-CoA/(S)-citramalyl-CoA lyase: JHW48_04005.
  L-erythro-3-Methylmalyl-CoA => 2-Methylfumaryl-CoA. L-erythro-3-Methylmalyl-CoA <=> 2-Methylfumaryl-CoA + H2O (R05076, EC 4.2.1.148). Catalysed by 2-methylfumaryl-CoA hydratase: JHW48_10970.
  (3S)-Citramalyl-CoA <=> Acetyl-CoA + Pyruvate (R00237, EC 4.1.3.25). Catalysed by malyl-CoA/(S)-citramalyl-CoA lyase: JHW48_04005.
  Acetoacetyl-CoA => Acetyl-CoA. 2 Acetyl-CoA <=> CoA + Acetoacetyl-CoA (R00238, EC 2.3.1.9). Catalysed by acetyl-CoA C-acetyltransferase: JHW48_01405, JHW48_04725, JHW48_11420, JHW48_12015, JHW48_13525, bktB (JHW48_15130).
  Formate + Tetrahydrofolate => 10-Formyltetrahydrofolate. Tetrahydrofolate + Formate + ATP <=> ADP + Orthophosphate + 10-Formyltetrahydrofolate (R00943, EC 6.3.4.3). Catalysed by formate--tetrahydrofolate ligase: JHW48_06715.
  10-Formyltetrahydrofolate => 5,10-Methenyltetrahydrofolate. 5,10-Methenyltetrahydrofolate + H2O <=> 10-Formyltetrahydrofolate + H+ (R01655, EC 3.5.4.9). Catalysed by methylenetetrahydrofolate dehydrogenase (NADP+) / methenyltetrahydrofolate cyclohydrolase: folD (JHW48_12665).
  5,10-Methenyltetrahydrofolate => 5,10-Methylenetetrahydrofolate. 5,10-Methylenetetrahydrofolate + NADP+ <=> 5,10-Methenyltetrahydrofolate + NADPH (R01220, EC 1.5.1.5). Catalysed by methylenetetrahydrofolate dehydrogenase (NADP+) / methenyltetrahydrofolate cyclohydrolase: folD.
  5,10-Methylenetetrahydrofolate => 5-Methyltetrahydrofolate. 5-Methyltetrahydrofolate + NAD+ <=> 5,10-Methylenetetrahydrofolate + NADH + H+ (R07168, EC 1.5.1.54). Catalysed by methylenetetrahydrofolate reductase (NADH): metF (JHW48_02205).
  Acetyl phosphate <=> Acetate. ATP + Acetate <=> ADP + Acetyl phosphate (R00315, EC 2.7.2.1). Catalysed by acetate kinase: JHW48_03795.
  Acetate => Acetyl-CoA. ATP + Acetate + CoA <=> AMP + Diphosphate + Acetyl-CoA (R00235, EC 6.2.1.1). Catalysed by acetyl-CoA synthetase: acs (JHW48_08170), JHW48_10105, JHW48_11990.
